Efferocytosis - Arabidopsis lyrata (lyrate rockcress)
KEGG pathway aly04148
Organism: Arabidopsis lyrata (lyrate rockcress) (Eukaryotes > Plants > Eudicots > Mustard family)
Genes are placed on KEGG's reference pathway by orthology. The organism may not use every step.
Only part of this genome's gene assignments is listed here.
Class: Cellular Processes > Transport and catabolism

[Interactions and regulation (reference wiring, genes placed by orthology)]
- 9309244 [DRS2]/9322720 [DRS2] binds 9327945 [TMEM30].
- 9309244 [DRS2]/9322720 [DRS2] changes state to Phosphatidylserine.
- 9300546 [MAP2K1] phosphorylates 9328485 [ERK].
- 9328485 [ERK] indirectly induces expression of 9328611 [ATP2A].
- 9312341 [RAB5B]/9304002 [RAB5C] binds 9329312 [VPS3] group (9329312 [VPS3], 9308997 [VPS8], 9321860 [VPS11], 9315790 [VPS16], 9319777 [VPS16], 9328753 [VPS18], 9312344 [VPS33A]).
- S-Adenosyl-L-methionine activates 110227309 [DNMT3].
- 110227309 [DNMT3] indirectly inhibits 9321827 [DUSP2S].
- 9321827 [DUSP2S] inhibits 9328485 [ERK].
- 9303061 [PQLC2]/9306020 [PQLC2]/9315972 [PQLC2] changes state to L-Arginine.
- 9321860 [VPS11] group (9321860 [VPS11], 9315790 [VPS16], 9319777 [VPS16], 9328753 [VPS18], 9312344 [VPS33A], 9303075 [VPS39], 9328508 [VPS41]) binds 9306843 [RAB7A] group (9306843 [RAB7A], 9308527 [RAB7A], 9316470 [RAB7A], 9319044 [RAB7A], 9321347 [RAB7A], 9326591 [RAB7A], 9327747 [RAB7A]).

[Genes]
- 9309680: cytochrome b-c1 complex subunit Rieske-4, mitochondrial [K00411; EC 7.1.1.8]
- 9309681: cytochrome b-c1 complex subunit Rieske-4, mitochondrial [K00411; EC 7.1.1.8]
- 9309722: triacylglycerol lipase 2 isoform X1 [K01052; EC 3.1.1.13]
- 9319951: triacylglycerol lipase 1 [K01052; EC 3.1.1.13]
- 9308488: arginase 2, mitochondrial isoform X1 [K01476; EC 3.5.3.1]
- 9310574: arginase 1, mitochondrial [K01476; EC 3.5.3.1]
- 9300546: mitogen-activated protein kinase kinase 6 [K04368; EC 2.7.12.2]
- 9328485: mitogen-activated protein kinase 13 [K04371; EC 2.7.11.24]
- 9299514: rac-like GTP-binding protein ARAC2 [K04392]
- 9300898: rac-like GTP-binding protein ARAC10 [K04392]
- 9305120: rac-like GTP-binding protein ARAC6 [K04392]
- 9305184: rac-like GTP-binding protein ARAC3 [K04392]
- 9305533: rac-like GTP-binding protein ARAC7 [K04392]
- 9311944: rac-like GTP-binding protein ARAC8 [K04392]
- 9312149: rac-like GTP-binding protein ARAC11 [K04392]
- 9318043: LOW QUALITY PROTEIN: rac-like GTP-binding protein ARAC9 [K04392]
- 9320152: rac-like GTP-binding protein ARAC1 [K04392]
- 9323680: rac-like GTP-binding protein ARAC5 [K04392]
- 9326432: rac-like GTP-binding protein ARAC4 [K04392]
- 9321827: protein-tyrosine-phosphatase IBR5 [K04459; EC 3.1.3.16, 3.1.3.48]
- 110226362: sphingosine kinase 1 isoform X1 [K04718; EC 2.7.1.91]
- 9305955: sphingosine kinase 2 [K04718; EC 2.7.1.91]
- 9328611: P-type Ca2+ transporter type 2A [K05853; EC 7.2.2.10]
- 9312341: ras-related protein RABF1 isoform X1 [K07888]
- 9304002: ras-related protein RABF2b [K07889]
- 9306843: ras-related protein RABG1 [K07897; EC 3.6.5.2]
- 9308527: ras-related protein RABG3a [K07897; EC 3.6.5.2]
- 9316470: ras-related protein RABG2 [K07897; EC 3.6.5.2]
- 9319044: ras-related protein RABG3c isoform X1 [K07897; EC 3.6.5.2]
- 9321347: ras-related protein RABG3f [K07897; EC 3.6.5.2]
- 9326591: ras-related protein RABG3b isoform X1 [K07897; EC 3.6.5.2]
- 9327747: ras-related protein RABG3d [K07897; EC 3.6.5.2]
- 9309244: phospholipid-transporting ATPase 1 [K14802; EC 7.6.2.1]
- 9322720: phospholipid-transporting ATPase 3 isoform X1 [K14802; EC 7.6.2.1]
- 110227309: uncharacterized protein LOC110227309 isoform X1 [K17398; EC 2.1.1.37]
- 9329312: transforming growth factor-beta receptor-associated protein 1 isoform X1 [K20177]
- 9308997: vacuolar protein sorting-associated protein 8 homolog isoform X1 [K20178]
- 9321860: vacuolar protein-sorting-associated protein 11 homolog [K20179]
- 9315790: protein VACUOLELESS1 [K20180]
- 9319777: protein VACUOLELESS1 isoform X1 [K20180]
- 9328753: vacuolar protein sorting-associated protein 18 homolog [K20181]
- 9312344: vacuolar protein-sorting-associated protein 33 homolog [K20182]
- 9303075: vam6/Vps39-like protein [K20183]
- 9328508: vacuolar protein sorting-associated protein 41 homolog [K20184]
- 9303061: probable vacuolar amino acid transporter YPQ1 isoform X1 [K23678]
- 9306020: probable vacuolar amino acid transporter YPQ1 [K23678]
- 9315972: uncharacterized protein LOC9315972 isoform X2 [K23678]
- 9327945: ALA-interacting subunit 3 [K26935]
